L-isoleucine biosynthesis in Paenirhodobacter hankyongi

Class: Amino-acid biosynthesis. Proteins placed by automatic annotation (unreviewed entries).

Sub-pathway: 2-oxobutanoate from L-threonine
Step 1 of 1: threonine ammonia-lyase (EC 4.3.1.19). Genes: ilvA (DYS74_02685, A0A421BVM1)
  L-threonine = 2-oxobutanoate + NH4(+) [RHEA:22108]

Sub-pathway: 2-oxobutanoate from pyruvate
Step 1 of 3: (R)-citramalate synthase (EC 2.3.3.21). Genes: DYS74_16120 (A0A421BKS3)
  pyruvate + acetyl-CoA + H2O = (3R)-citramalate + CoA + H(+) [RHEA:19045]

Sub-pathway: L-isoleucine from 2-oxobutanoate
Step 1 of 4: acetolactate synthase (EC 2.2.1.6). Genes: DYS74_14250 (A0A421BL66), ilvN (DYS74_14245, A0A421BLK4)
  2 pyruvate + H(+) = (2S)-2-acetolactate + CO2 [RHEA:25249]
Step 2 of 4: ketol-acid reductoisomerase (NADP(+)) (EC 1.1.1.86); ketol-acid reductoisomerase [NAD(P)(+)] (EC 1.1.1.383). Genes: ilvC (DYS74_01375, A0A421BXG1)
  (2R)-2,3-dihydroxy-3-methylbutanoate + NADP(+) = (2S)-2-acetolactate + NADPH + H(+) [RHEA:22068]
  (2R,3R)-2,3-dihydroxy-3-methylpentanoate + NADP(+) = (S)-2-ethyl-2-hydroxy-3-oxobutanoate + NADPH + H(+) [RHEA:13493]
Step 3 of 4: dihydroxy-acid dehydratase (EC 4.2.1.9). Genes: ilvD (DYS74_10060, A0A421BP99)
  (2R,3R)-2,3-dihydroxy-3-methylpentanoate = (S)-3-methyl-2-oxopentanoate + H2O [RHEA:27694]
  (2R)-2,3-dihydroxy-3-methylbutanoate = 3-methyl-2-oxobutanoate + H2O [RHEA:24809]
Step 4 of 4: branched-chain-amino-acid transaminase (EC 2.6.1.42). Genes: ilvE (DYS74_06310, A0A421BT49)
  L-isoleucine + 2-oxoglutarate = (S)-3-methyl-2-oxopentanoate + L-glutamate [RHEA:24801]
  L-valine + 2-oxoglutarate = 3-methyl-2-oxobutanoate + L-glutamate [RHEA:24813]
  L-leucine + 2-oxoglutarate = 4-methyl-2-oxopentanoate + L-glutamate [RHEA:18321]
